Polypeptide chain elongation in Telluria aromaticivorans

Class: Protein biosynthesis. Proteins placed by automatic annotation (unreviewed entries).

Other members. Genes: efp (HGB41_03455, A0A7Y2JWU9)
